L-homocysteine biosynthesis in Leptospira terpstrae serovar Hualin str. LT 11-33 = ATCC 700639

Class: Amino-acid biosynthesis. Proteins placed by automatic annotation (unreviewed entries).

Sub-pathway: L-homocysteine from S-adenosyl-L-homocysteine
Step 1 of 1: adenosylhomocysteinase (EC 3.13.2.1). Genes: ahcY (LEP1GSC203_0118, N1VJ22)
  S-adenosyl-L-homocysteine + H2O = L-homocysteine + adenosine [RHEA:21708]
